# Protein modification > lipidation > Cys-linked S-acylation

Organism: Dioscorea dumetorum
Source: MapMan bin assignment (PLAZA 5.0)

Protein modification > lipidation > Cys-linked S-acylation > protein S-acyltransferase (2):
DDU430G0128, DDU801G0042

Identifier: 18.3.3
Parent bin: Protein modification > lipidation
Child terms with annotated genes: Protein modification > lipidation > Cys-linked S-acylation > protein S-acyltransferase (2)
